Tricarboxylic acid cycle in Anaerovirgula multivorans

Class: Carbohydrate metabolism. Proteins placed by automatic annotation (unreviewed entries).

Other members. Genes: SAMN05446037_102922 (A0A239INE0)
